Tetrahydrofolate interconversion in Mesobacillus selenatarsenatis SF-1

Class: One-carbon metabolism. Proteins placed by automatic annotation (unreviewed entries).

Member: glycine hydroxymethyltransferase (EC 2.1.2.1). Genes: glyA (SAMD00020551_0827, A0A0A8X0Y1)
  (6R)-5,10-methylene-5,6,7,8-tetrahydrofolate + glycine + H2O = (6S)-5,6,7,8-tetrahydrofolate + L-serine [RHEA:15481]
Member: formate--tetrahydrofolate ligase (EC 6.3.4.3). Genes: fhs (SAMD00020551_3463, A0A0A8XAX3)
  (6S)-5,6,7,8-tetrahydrofolate + formate + ATP = (6R)-10-formyltetrahydrofolate + ADP + phosphate [RHEA:20221]
Member: methylenetetrahydrofolate dehydrogenase (NADP(+)) (EC 1.5.1.5); methenyltetrahydrofolate cyclohydrolase (EC 3.5.4.9). Genes: folD (SAMD00020551_4516, A0A0A8XBD5)
  (6R)-5,10-methylene-5,6,7,8-tetrahydrofolate + NADP(+) = (6R)-5,10-methenyltetrahydrofolate + NADPH [RHEA:22812]
  (6R)-5,10-methenyltetrahydrofolate + H2O = (6R)-10-formyltetrahydrofolate + H(+) [RHEA:23700]
Other members. Genes: SAMD00020551_2632 (A0A0A8X8M2)
